# Protein translocation > endoplasmic reticulum > co-translational insertion system > SRP (signal recognition particle) receptor complex > component SR-alpha

Organism: Zoysia japonica ssp. nagirizaki
Source: MapMan bin assignment (PLAZA 5.0)

Genes assigned to this bin (2):
- Zjn_sc00002.1.g17470.1.sm.mkhc
- Zjn_sc00003.1.g15260.1.sm.mkhc

Identifier: 23.3.1.2.1
Parent bin: Protein translocation > endoplasmic reticulum > co-translational insertion system > SRP (signal recognition particle) receptor complex
